Pathway: Glycine, serine and threonine metabolism - Methanoplanus endosymbiosus
KEGG pathway mend00260
Organism: Methanoplanus endosymbiosus (Prokaryotes > Archaea > Methanobacteriota > Methanoplanus)
Derived from the reference map by orthology, which does not show that the pathway is active here.
Class: Metabolism > Amino acid metabolism

Threonine biosynthesis, aspartate => homoserine => threonine (module M00018, partly present)
1. L-Aspartate => 4-Phospho-L-aspartate. ATP + L-Aspartate <=> ADP + 4-Phospho-L-aspartate (R00480, EC 2.7.2.4). Catalysed by aspartate kinase: L6E24_08595.
2. 4-Phospho-L-aspartate => L-Aspartate 4-semialdehyde. L-Aspartate 4-semialdehyde + Orthophosphate + NADP+ <=> 4-Phospho-L-aspartate + NADPH + H+ (R02291, EC 1.2.1.11). Catalysed by aspartate-semialdehyde dehydrogenase: asd (L6E24_13650).
3. L-Aspartate 4-semialdehyde <=> L-Homoserine. L-Homoserine + NAD+ <=> L-Aspartate 4-semialdehyde + NADH + H+ (R01773, EC 1.1.1.3). Catalysed by homoserine dehydrogenase: L6E24_13920. Alternatively: L-Homoserine + NADP+ <=> L-Aspartate 4-semialdehyde + NADPH + H+ (R01775, EC 1.1.1.3). Catalysed by homoserine dehydrogenase: L6E24_13920.
4. L-Homoserine => O-Phospho-L-homoserine. Reaction R01771. No gene is listed for this step.
5. O-Phospho-L-homoserine => L-Threonine. O-Phospho-L-homoserine + H2O <=> L-Threonine + Orthophosphate (R01466, EC 4.2.3.1). Catalysed by threonine synthase: thrC (L6E24_08195).

Further reactions
- Glycine <=> L-Serine. 5,10-Methylenetetrahydrofolate + Glycine + H2O <=> Tetrahydrofolate + L-Serine (R00945, EC 2.1.2.1). Catalysed by glycine hydroxymethyltransferase: L6E24_04995.
- 3-Phospho-D-glycerate <=> 3-Phosphonooxypyruvate. 3-Phospho-D-glycerate + NAD+ <=> 3-Phosphonooxypyruvate + NADH + H+ (R01513, EC 1.1.1.95). Catalysed by D-3-phosphoglycerate dehydrogenase / 2-oxoglutarate reductase: serA (L6E24_06460).
- L-Serine <=> D-Serine (R00589, EC 5.1.1.10). Catalysed by amino-acid racemase: L6E24_03980.
- L-Serine => L-Tryptophan. L-Serine + Indoleglycerol phosphate <=> L-Tryptophan + D-Glyceraldehyde 3-phosphate + H2O (R02722, EC 4.2.1.20). Catalysed by tryptophan synthase beta chain: trpB (L6E24_00150); tryptophan synthase beta chain: L6E24_06675.
- 2-Phospho-D-glycerate <=> 3-Phospho-D-glycerate (R01518, EC 5.4.2.11, 5.4.2.12). Catalysed by 2,3-bisphosphoglycerate-dependent phosphoglycerate mutase: gpmA (L6E24_09040); 2,3-bisphosphoglycerate-independent phosphoglycerate mutase: L6E24_07705.
